Receptor: AT4G00960
Organism: Arabidopsis thaliana

Ligands in cell-cell communication lists:
- EP1: listed by PlantPhoneDB; from STRING